Organism: Arabidopsis lyrata

Inferred computationally, by protein orthology, from the curated rice pathway; names of forms and residue numbers follow that pathway's proteins.

Steps, following the curated links (steps without a link are placed after those that make their inputs):

(1) genistein+dimethylallyl-PP->lupiwighteone+diphosphate
Reaction: genistein + DMAPP → lupiwighteone + PPi
Takes place in: cytosol
Where:
  DMAPP = prenyl diphosphate
Next: step 2, step 3

(2) genistein+dimethylallyl-PP->isowighteone+diphosphate
Reaction: genistein + DMAPP → isowighteone + PPi
Takes place in: cytosol
Next: step 3

(3) genistein+dimethylallyl-PP->wighteone+diphosphate
Reaction: genistein + DMAPP → wighteone + PPi
Takes place in: cytosol

(4) 2'-hydroxygenistein+dimethylallyl-PP->luteone+diphosphate
Reaction: 2'-hydroxygenistein + DMAPP → luteone + PPi
Takes place in: cytosol

(5) 2'-hydroxygenistein+dimethylallyl-PP->phaseoluteone+diphosphate
Reaction: 2'-hydroxygenistein + DMAPP → phaseoluteone + PPi
Takes place in: cytosol

These steps make up the pathway: Wighteone and luteone biosynthesis
Plant Reactome R-ALY-1119472; GO: flavonoid phytoalexin biosynthetic process (GO:0009716)

Parent pathway: Secondary metabolism